A KEGG organism pathway
Organism: Paludisphaera borealis (Prokaryotes > Bacteria > Planctomycetota > Paludisphaera)
Genes are placed on KEGG's reference pathway by orthology. The organism may not use every step.

## Reaction sequence 1
1) Propanoyl-CoA => (S)-Methylmalonyl-CoA. ATP + Propanoyl-CoA + HCO3- <=> ADP + Orthophosphate + (S)-Methylmalonyl-CoA (R01859, EC 6.4.1.3). Catalysed by propionyl-CoA carboxylase alpha subunit: accA1 (BSF38_02042); propionyl-CoA carboxylase beta subunit: pccB (BSF38_02043).
2) (S)-Methylmalonyl-CoA <=> (R)-Methylmalonyl-CoA. (R)-Methylmalonyl-CoA <=> (S)-Methylmalonyl-CoA (R02765, EC 5.1.99.1). Catalysed by methylmalonyl-CoA/ethylmalonyl-CoA epimerase: BSF38_02054.
3) (R)-Methylmalonyl-CoA <=> Succinyl-CoA (R00833, EC 5.4.99.2). Catalysed by methylmalonyl-CoA mutase: scpA (BSF38_02046).

## Further reactions
- L-Leucine <=> 4-Methyl-2-oxopentanoate. L-Leucine + 2-Oxoglutarate <=> 4-Methyl-2-oxopentanoate + L-Glutamate (R01090, EC 2.6.1.42). Catalysed by branched-chain amino acid aminotransferase: ilvE_1 (BSF38_00814), ilvE_2 (BSF38_01164).
- Enzyme N6-(dihydrolipoyl)lysine => Enzyme N6-(lipoyl)lysine. Enzyme N6-(dihydrolipoyl)lysine + NAD+ <=> Enzyme N6-(lipoyl)lysine + NADH + H+ (R07618, EC 1.8.1.4). Catalysed by dihydrolipoyl dehydrogenase: lpd3_2 (BSF38_05552), lpd3_1 (BSF38_04416).
- 3-Methylcrotonyl-CoA => 3-Methylglutaconyl-CoA. ATP + 3-Methylcrotonyl-CoA + HCO3- <=> ADP + Orthophosphate + 3-Methylglutaconyl-CoA (R04138, EC 6.4.1.4). Catalysed by 3-methylcrotonyl-CoA carboxylase beta subunit: BSF38_01748.
- 2-Methylbut-2-enoyl-CoA => (2S,3S)-3-Hydroxy-2-methylbutanoyl-CoA. (2S,3S)-3-Hydroxy-2-methylbutanoyl-CoA <=> 2-Methylbut-2-enoyl-CoA + H2O (R04204, EC 4.2.1.17). Catalysed by 3-hydroxyacyl-CoA dehydrogenase / enoyl-CoA hydratase / 3-hydroxybutyryl-CoA epimerase / enoyl-CoA isomerase: fadB (BSF38_01979).
- (2S,3S)-3-Hydroxy-2-methylbutanoyl-CoA <=> 2-Methylacetoacetyl-CoA. (2S,3S)-3-Hydroxy-2-methylbutanoyl-CoA + NAD+ <=> 2-Methylacetoacetyl-CoA + NADH + H+ (R04203, EC 1.1.1.35). Catalysed by 3-hydroxyacyl-CoA dehydrogenase / enoyl-CoA hydratase / 3-hydroxybutyryl-CoA epimerase / enoyl-CoA isomerase: fadB.
- 2-Methylacetoacetyl-CoA => Propanoyl-CoA + Acetyl-CoA. Propanoyl-CoA + Acetyl-CoA <=> CoA + 2-Methylacetoacetyl-CoA (R00927, EC 2.3.1.16). Catalysed by acetyl-CoA acyltransferase: fadA (BSF38_01980).
- Acetyl-CoA <=> Acetoacetyl-CoA. 2 Acetyl-CoA <=> CoA + Acetoacetyl-CoA (R00238, EC 2.3.1.16, 2.3.1.9). Catalysed by acetyl-CoA C-acetyltransferase: thlA (BSF38_02041); acetyl-CoA acyltransferase: fadA.
- 2-Methylprop-2-enoyl-CoA => (S)-3-Hydroxyisobutyryl-CoA. 2-Methylprop-2-enoyl-CoA + H2O <=> (S)-3-Hydroxyisobutyryl-CoA (R04224, EC 4.2.1.17). Catalysed by 3-hydroxyacyl-CoA dehydrogenase / enoyl-CoA hydratase / 3-hydroxybutyryl-CoA epimerase / enoyl-CoA isomerase: fadB.
- (S)-3-Hydroxyisobutyrate <=> (S)-Methylmalonate semialdehyde. (S)-3-Hydroxyisobutyrate + NAD+ <=> (S)-Methylmalonate semialdehyde + NADH + H+ (R05066, EC 1.1.1.31). Catalysed by 3-hydroxyisobutyrate dehydrogenase: garR (BSF38_01035).
- (S)-Methylmalonate semialdehyde => Methylmalonate. (S)-Methylmalonate semialdehyde + NAD+ + H2O <=> Methylmalonate + NADH + H+ (R03869, EC 1.2.1.3). Catalysed by aldehyde dehydrogenase (NAD+): styD (BSF38_00050).
- 3-Methylcrotonyl-CoA <=> 3-Hydroxyisovaleryl-CoA. 3-Hydroxyisovaleryl-CoA <=> 3-Methylcrotonyl-CoA + H2O (R04137, EC 4.2.1.17). Catalysed by 3-hydroxyacyl-CoA dehydrogenase / enoyl-CoA hydratase / 3-hydroxybutyryl-CoA epimerase / enoyl-CoA isomerase: fadB.
- L-Valine <=> 3-Methyl-2-oxobutanoic acid. L-Valine + 2-Oxoglutarate <=> 3-Methyl-2-oxobutanoic acid + L-Glutamate (R01214, EC 2.6.1.42). Catalysed by branched-chain amino acid aminotransferase: ilvE_1, ilvE_2.
- 2-Methyl-3-oxopropanoate => Propanoyl-CoA. 2-Methyl-3-oxopropanoate + CoA + NAD+ <=> Propanoyl-CoA + CO2 + NADH + H+ (R00922, EC 1.2.1.27). Catalysed by malonate-semialdehyde dehydrogenase (acetylating) / methylmalonate-semialdehyde dehydrogenase: iolA (BSF38_03991).
- L-Isoleucine <=> (S)-3-Methyl-2-oxopentanoic acid. L-Isoleucine + 2-Oxoglutarate <=> (S)-3-Methyl-2-oxopentanoic acid + L-Glutamate (R02199, EC 2.6.1.42). Catalysed by branched-chain amino acid aminotransferase: ilvE_1, ilvE_2.

The pathway described above: Valine, leucine and isoleucine degradation - Paludisphaera borealis
KEGG pathway pbor00280
Class: Metabolism > Amino acid metabolism

## Modules complete in this genome
- Propanoyl-CoA metabolism, propanoyl-CoA => succinyl-CoA (M00741)
